beta-Alanine metabolism in uncultured Gardnerella sp.
Subsystem of 293424.21 (emmamglass/bacterialvaginosis_interactions), a genome-scale metabolic model of uncultured Gardnerella sp.. It holds 3 reactions and 3 genes.
The model file names no subsystems; reactions are grouped by the subsystem or pathway that their identifiers have in BiGG, VMH, KEGG or MetaCyc, so a group may be only a fragment of its pathway.
Identifiers like dex:HWD60_13890 are KEGG genes, often of other species, which seem to stand in for this genome's matching genes.

1. 3-Hydroxypropionyl-CoA hydro-lyase, EC 4.2.1.116, 4.2.1.17
   3-Hydroxypropanoyl-CoA <-> Acrylyl-CoA + H2O  (cytosol)
   Genes: dex:HWD60_13890

2. L-Aspartate 1-Carboxy-Lyase (Beta-Alanine-Forming), EC 4.1.1.11, 4.1.1.15
   L-Aspartate + H+ -> beta-Alanine + CO2  (cytosol)
   Genes: mme:Marme_2120

3. 3-Aminopropanoate:2-oxoglutarate aminotransferase, EC 2.6.1.19, 2.6.1.55
   2-Oxoglutarate + beta-Alanine <-> 3-Oxopropanoate + L-Glutamate  (cytosol)
   Genes: lre:Lreu_0199

Genes: lre:Lreu_0199, dex:HWD60_13890, mme:Marme_2120